Organism: Candidatus Mikella endobia, genome GCF_900048045.1 (Gammaproteobacteria); 1 of 18 orthologous groups of one pathway present.

- PykF, Pyruvate kinase (COG0469; EC 2.7.1.40): A4A67_RS01305 (WP_067569509.1, 470 aa)
Not found in this genome: Glk (COG0837), Hxk (COG5026), Pgi (COG0166), OxdD (COG2140), PfkA (COG0205), RbsK (COG0524), Pfk2 (COG4809), Fba (COG0191), Fba1 (COG3588), FbaB (COG1830), TpiA (COG0149), GapA (COG0057), Pgk (COG0126), GpmA (COG0588), GpmI (COG0696), ApgM (COG3635), Eno (COG0148)

Pathway or system: Glycolysis.
